Organism: Rossellomorea aquimaris. Proteins placed by automatic annotation (unreviewed entries).

Sub-pathway: prephenate from chorismate
Step 1 of 1: chorismate mutase (EC 5.4.99.5). Genes: BHE18_09390 (A0A1J6WZB0)
  chorismate = prephenate [RHEA:13897]

Pathway: prephenate biosynthesis (metabolic intermediate biosynthesis) in Rossellomorea aquimaris.
